Pathway: Amino sugar and nucleotide sugar metabolism - Christiangramia salexigens
KEGG pathway grl00520
Organism: Christiangramia salexigens (Prokaryotes > Bacteria > Bacteroidota > Christiangramia)
Derived from the reference map by orthology, which does not show that the pathway is active here.
Class: Metabolism > Glycan biosynthesis and metabolism

[GDP-D-Rha4N biosynthesis, Fru-6P => GDP-D-Rha4N (module M01006, complete in this genome)]
1) D-Fructose 6-phosphate <=> D-Mannose 6-phosphate. D-Mannose 6-phosphate <=> D-Fructose 6-phosphate (R00772, EC 5.3.1.8). Catalysed by mannose-6-phosphate isomerase: LPB144_03300.
2) D-Mannose 6-phosphate <=> D-Mannose 1-phosphate (R01818, EC 5.4.2.8). Catalysed by phosphomannomutase: LPB144_01975.
3) D-Mannose 1-phosphate <=> GDP-mannose. GTP + D-Mannose 1-phosphate <=> Diphosphate + GDP-mannose (R00885, EC 2.7.7.13). Catalysed by mannose-1-phosphate guanylyltransferase: LPB144_08465, LPB144_12230.
4) GDP-mannose => GDP-4-dehydro-6-deoxy-D-mannose. GDP-mannose <=> GDP-4-dehydro-6-deoxy-D-mannose + H2O (R00888, EC 4.2.1.47). Catalysed by GDPmannose 4,6-dehydratase: LPB144_06670, LPB144_08460.
5) GDP-4-dehydro-6-deoxy-D-mannose => GDP-4-amino-4,6-dideoxy-alpha-D-mannose. GDP-4-amino-4,6-dideoxy-alpha-D-mannose + 2-Oxoglutarate <=> GDP-4-dehydro-6-deoxy-D-mannose + L-Glutamate (R10460, EC 2.6.1.102). Catalysed by perosamine synthetase: LPB144_06685.

[UDP-Gal biosynthesis, Gal => UDP-Gal (module M00554, complete in this genome)]
1) alpha-D-Galactose => alpha-D-Galactose 1-phosphate. ATP + alpha-D-Galactose <=> ADP + alpha-D-Galactose 1-phosphate (R01092, EC 2.7.1.6). Catalysed by galactokinase: LPB144_01565.
2) alpha-D-Galactose 1-phosphate <=> UDP-alpha-D-galactose. UDP-glucose + alpha-D-Galactose 1-phosphate <=> D-Glucose 1-phosphate + UDP-alpha-D-galactose (R00955, EC 2.7.7.12). Catalysed by UDPglucose--hexose-1-phosphate uridylyltransferase: LPB144_01560.

[UDP-MurNAc biosynthesis, Fru-6P => UDP-MurNAc (module M00995, partly present)]
1) D-Fructose 6-phosphate => D-Glucosamine 6-phosphate. L-Glutamine + D-Fructose 6-phosphate <=> L-Glutamate + D-Glucosamine 6-phosphate (R00768, EC 2.6.1.16). Catalysed by glutamine---fructose-6-phosphate transaminase (isomerizing): LPB144_09365.
2) D-Glucosamine 6-phosphate <=> alpha-D-Glucosamine 1-phosphate. Reaction R02060. No gene is listed for this step.
3) alpha-D-Glucosamine 1-phosphate => N-Acetyl-alpha-D-glucosamine 1-phosphate. Reaction R05332. No gene is listed for this step.
4) N-Acetyl-alpha-D-glucosamine 1-phosphate => UDP-N-acetyl-alpha-D-glucosamine. Reaction R00416. No gene is listed for this step.
5) UDP-N-acetyl-alpha-D-glucosamine => UDP-N-acetyl-3-(1-carboxyvinyl)-D-glucosamine. Phosphoenolpyruvate + UDP-N-acetyl-alpha-D-glucosamine <=> UDP-N-acetyl-3-(1-carboxyvinyl)-D-glucosamine + Orthophosphate (R00660, EC 2.5.1.7). Catalysed by UDP-N-acetylglucosamine 1-carboxyvinyltransferase: LPB144_04280.
6) UDP-N-acetyl-3-(1-carboxyvinyl)-D-glucosamine => UDP-N-acetylmuramate. UDP-N-acetylmuramate + NAD+ <=> UDP-N-acetyl-3-(1-carboxyvinyl)-D-glucosamine + NADH + H+ (R03191, EC 1.3.1.98). Catalysed by UDP-N-acetylmuramate dehydrogenase: LPB144_13075. Alternatively: UDP-N-acetylmuramate + NADP+ <=> UDP-N-acetyl-3-(1-carboxyvinyl)-D-glucosamine + NADPH + H+ (R03192, EC 1.3.1.98). Catalysed by UDP-N-acetylmuramate dehydrogenase: LPB144_13075.

[UDP-Glc biosynthesis, Glc => UDP-Glc (module M00549, partly present)]
1) alpha-D-Glucose => alpha-D-Glucose 6-phosphate. Polyphosphate + alpha-D-Glucose <=> Polyphosphate + alpha-D-Glucose 6-phosphate (R02189, EC 2.7.1.63). Catalysed by polyphosphate glucokinase: LPB144_00060, LPB144_13325.
2) alpha-D-Glucose 6-phosphate <=> D-Glucose 1-phosphate. D-Glucose 1-phosphate <=> alpha-D-Glucose 6-phosphate (R00959, EC 5.4.2.2). Catalysed by phosphoglucomutase: LPB144_04580.
3) D-Glucose 1-phosphate <=> UDP-glucose. Reaction R00289. No gene is listed for this step.

[Further reactions]
* 1,6-Anhydro-N-acetyl-beta-muramate => N-Acetylmuramic acid 6-phosphate. ATP + 1,6-Anhydro-N-acetyl-beta-muramate + H2O <=> ADP + N-Acetylmuramic acid 6-phosphate (R12755, EC 2.7.1.170). Catalysed by anhydro-N-acetylmuramic acid kinase: LPB144_12135.
* UDP-glucose => UDP-glucuronate. UDP-glucose + H2O + 2 NAD+ <=> UDP-glucuronate + 2 NADH + 2 H+ (R00286, EC 1.1.1.22). Catalysed by UDPglucose 6-dehydrogenase: LPB144_02045.
* UDP-glucose <=> UDP-alpha-D-galactose (R00291, EC 5.1.3.2). Catalysed by UDP-glucose 4-epimerase: LPB144_03930.
* UDP-N-acetyl-alpha-D-glucosamine <=> UDP-N-acetyl-D-galactosamine (R00418, EC 5.1.3.7). Catalysed by UDP-N-acetylglucosamine/UDP-N-acetyl-alpha-D-glucosaminouronate 4-epimerase: LPB144_02035.
* UDP-N-acetyl-alpha-D-glucosamine <=> UDP-N-acetyl-D-mannosamine (R00420, EC 5.1.3.14). Catalysed by UDP-N-acetylglucosamine 2-epimerase (non-hydrolysing): LPB144_08435.
* Chitobiose => N-Acetyl-D-glucosamine. Chitobiose + H2O <=> 2 N-Acetyl-D-glucosamine (R00022, EC 3.2.1.52). Catalysed by beta-N-acetylhexosaminidase: LPB144_03505.
* N-Acetylmuramic acid 6-phosphate <=> N-Acetyl-D-glucosamine 6-phosphate. (R)-Lactate + N-Acetyl-D-glucosamine 6-phosphate <=> N-Acetylmuramic acid 6-phosphate + H2O (R08555, EC 4.2.1.126). Catalysed by N-acetylmuramic acid 6-phosphate etherase: LPB144_10340.
* alpha-D-Glucose 6-phosphate <=> beta-D-Fructose 6-phosphate (R02740, EC 5.3.1.9). Catalysed by glucose-6-phosphate isomerase: LPB144_11050.
* alpha-D-Glucose 6-phosphate <=> D-Fructose 6-phosphate (R13199, EC 5.3.1.9). Catalysed by glucose-6-phosphate isomerase: LPB144_11050.
* D-Glucose 1-phosphate => dTDP-glucose. dTTP + D-Glucose 1-phosphate <=> Diphosphate + dTDP-glucose (R02328, EC 2.7.7.24). Catalysed by glucose-1-phosphate thymidylyltransferase: LPB144_02055, LPB144_08470, LPB144_10650.
* D-Fructose => D-Fructose 6-phosphate. ATP + D-Fructose <=> ADP + D-Fructose 6-phosphate (R00760, EC 2.7.1.4). Catalysed by fructokinase: LPB144_08935, LPB144_09760.

[Modules complete in this genome]
* UDP-Gal biosynthesis, Gal => UDP-Gal (M00554)
* GDP-D-Rha4N biosynthesis, Fru-6P => GDP-D-Rha4N (M01006)
* GDP-Man biosynthesis, Fru-6P => GDP-Man (M01000)
